L-cysteine biosynthesis in Aspergillus nomiae NRRL 13137

Class: Amino-acid biosynthesis. Proteins placed by automatic annotation (unreviewed entries).

Sub-pathway: L-cysteine from L-homocysteine and L-serine
Step 1 of 2: cystathionine beta-synthase (EC 4.2.1.22). Genes: ANOM_005755 (A0A0L1J1I5)
  L-homocysteine + L-serine = L,L-cystathionine + H2O [RHEA:10112]
